phytochromobilin biosynthesis

Organism: Marchantia polymorpha
Source: MpolymorphaCyc enzyme list, placed on PMN pathways by enzyme name (computationally predicted pathway/genome database)

Steps:
1. protoheme + 3 dioxygen + 6 reduced ferredoxin [iron-sulfur] cluster + 8 H+ => biliverdin-IX-α + Fe2+ + carbon monoxide + 6 oxidized ferredoxin [iron-sulfur] cluster + 3 H2O (EC 1.14.15.20; RXN-17523)
   enzyme: heme oxygenase, encoded by Mapoly0045s0055, Mapoly0016s0114
2. biliverdin-IX-α + 2 reduced ferredoxin [iron-sulfur] cluster + 2 H+ => (3Z)-phytochromobilin + 2 oxidized ferredoxin [iron-sulfur] cluster (EC 1.3.7.4; 1.3.7.4-RXN)
   enzyme: phytochromobilin:ferredoxin oxidoreductase, encoded by Mapoly0015s0102
3. (3Z)-phytochromobilin => (3E)-phytochromobilin (EC 5.2.1; RXN-13968)
   no enzyme is linked to this step in the database

Genes (3): Mapoly0045s0055, Mapoly0016s0114, Mapoly0015s0102

Identifier: PWY-7170
Pathway class: Cofactor, Carrier, and Vitamin Biosynthesis
Linked pathways: protoheme -> heme b biosynthesis I (aerobic)
Evidence in the reference record: experimental
References: PMID 16428602

Summary (from the reference record of this pathway):
Phytochromes are photoreceptors that respond to red and far-red light in photosynthetic organisms. Phytochromes are dimeric proteins with each monomer covalently attached with a bilin chromophore [PMID 16387836, 20534495]. The plant bilin chromophore (3E)-phytochromobilin is synthesized from heme in the chloroplast. The assembly of phytochrome occurs in the cytoplasm. The committed step in phytochromobilin biosynthesis is catalyzed by heme oxygenase (HO). Although HOs with other regiospecificities were known from bacteria and insects, the Arabidopsis HOs were shown to only produce biliverdin (BV) IXalpha isomer from heme [PMID 19860740]. BV is subsequently reduced in plants to (3Z)- and (3E)-phytochromobilin [PMID 7744741]. It's not clear whether the isomerization of (3Z) to (3E)-phytochromobilin is enzyme catalyzed or spontaneous. Different BV reductases with unique double bond specificities found in different organisms divert BV to distinct end products, such as bilirubin in mammals, phycocyanobilin and phycoerythrobilin in cyanobacteria and red algae, and phytochromobilin in plants and green algae [PMID 11283349].
